A KEGG organism pathway
Organism: Peribacillus psychrosaccharolyticus (Prokaryotes > Bacteria > Bacilli > Peribacillus)
Derived from the reference map by orthology, which does not show that the pathway is active here.

[Reactions]
L-Tryptophan => L-Formylkynurenine. L-Tryptophan + Oxygen <=> L-Formylkynurenine (R00678, EC 1.13.11.11). Catalysed by tryptophan 2,3-dioxygenase: kynA (I6J18_05455).
L-Formylkynurenine => L-Kynurenine. L-Formylkynurenine + H2O <=> Formate + L-Kynurenine (R01959, EC 3.5.1.9). Catalysed by arylformamidase: kynB (I6J18_05450).
3-Hydroxy-L-kynurenine => 3-Hydroxyanthranilate. 3-Hydroxy-L-kynurenine + H2O <=> 3-Hydroxyanthranilate + L-Alanine (R02668, EC 3.7.1.3). Catalysed by kynureninase: kynU (I6J18_05465).
3-Hydroxyanthranilate => Cinnavalininate. 2 3-Hydroxyanthranilate + 4 Oxygen <=> Cinnavalininate + 2 Superoxide + 2 Hydrogen peroxide + 2 H+ (R02670, EC 1.11.1.6). Catalysed by catalase: I6J18_08735, I6J18_11155, I6J18_14805, I6J18_16300, I6J18_17280.
Indole-3-acetaldehyde => Indole-3-acetate. Indole-3-acetaldehyde + NAD+ + H2O <=> Indole-3-acetate + NADH + H+ (R02678, EC 1.2.1.3). Catalysed by aldehyde dehydrogenase (NAD+): I6J18_08050, I6J18_17600, I6J18_23005.
(Indol-3-yl)acetamide => Indole-3-acetate. (Indol-3-yl)acetamide + H2O <=> Indole-3-acetate + Ammonia (R03096, EC 3.5.1.4). Catalysed by amidase: I6J18_03295.
L-Formylkynurenine => Formylanthranilate. L-Formylkynurenine + H2O <=> Formylanthranilate + L-Alanine (R03936, EC 3.7.1.3). Catalysed by kynureninase: kynU.
Formylanthranilate => Anthranilate. Formylanthranilate + H2O <=> Formate + Anthranilate (R00988, EC 3.5.1.9). Catalysed by arylformamidase: kynB.
L-Kynurenine => Anthranilate. L-Kynurenine + H2O <=> Anthranilate + L-Alanine (R00987, EC 3.7.1.3). Catalysed by kynureninase: kynU.
2-Oxoadipate => Glutaryl-CoA. 2-Oxoadipate + CoA + NAD+ <=> Glutaryl-CoA + CO2 + NADH + H+ (R01933, EC 1.2.1.-). Catalysed by dihydrolipoyl dehydrogenase: lpdA (I6J18_07465), lpdA (I6J18_20985); 2-oxoglutarate dehydrogenase E2 component (dihydrolipoamide succinyltransferase): odhB (I6J18_22635).
Acetoacetyl-CoA => Acetyl-CoA. 2 Acetyl-CoA <=> CoA + Acetoacetyl-CoA (R00238, EC 2.3.1.9). Catalysed by acetyl-CoA C-acetyltransferase: I6J18_04675, I6J18_06105, I6J18_15440.
5-Hydroxy-N-formylkynurenine => 5-Hydroxykynurenine. 5-Hydroxy-N-formylkynurenine + H2O <=> 5-Hydroxykynurenine + Formate (R04911, EC 3.5.1.9). Catalysed by arylformamidase: kynB.
5-Hydroxyindoleacetaldehyde => 5-Hydroxyindoleacetate. 5-Hydroxyindoleacetaldehyde + NAD+ + H2O <=> 5-Hydroxyindoleacetate + H+ + NADH (R04903, EC 1.2.1.3). Catalysed by aldehyde dehydrogenase (NAD+): I6J18_08050, I6J18_17600, I6J18_23005.

The pathway described above: Tryptophan metabolism - Peribacillus psychrosaccharolyticus
KEGG pathway ppsr00380
Class: Metabolism > Amino acid metabolism
